A KEGG organism pathway
Organism: Triticum dicoccoides (wild emmer wheat) (Eukaryotes > Plants > Monocots > Grass family)
Genes are placed on KEGG's reference pathway by orthology. The organism may not use every step.

## Reactions
- Pelargonidin => Pelargonidin 3-O-glucoside. Pelargonidin + UDP-glucose <=> Pelargonidin 3-O-glucoside + UDP (R06534, EC 2.4.1.115). Catalysed by anthocyanidin 3-O-glucosyltransferase: 119299528, 119303381, 119304303, 119316086, 119328150, 119335763, 119361551.
- Cyanidin => Cyanidin 3-O-glucoside. Cyanidin + UDP-glucose <=> Cyanidin 3-O-glucoside + UDP (R06535, EC 2.4.1.115). Catalysed by anthocyanidin 3-O-glucosyltransferase: 119299528, 119303381, 119304303, 119316086, 119328150, 119335763, 119361551.
- Delphinidin => Delphinidin 3-O-glucoside. Delphinidin + UDP-glucose <=> Delphinidin 3-O-glucoside + UDP (R06536, EC 2.4.1.115). Catalysed by anthocyanidin 3-O-glucosyltransferase: 119299528, 119303381, 119304303, 119316086, 119328150, 119335763, 119361551.

This pathway is Anthocyanin biosynthesis - Triticum dicoccoides (wild emmer wheat).
KEGG pathway tdc00942
Class: Metabolism > Biosynthesis of other secondary metabolites
